EMBL GEMs Gramella portivictoriae DSM 23547: Butanoate metabolism
Organism: Gramella portivictoriae DSM 23547
3 reactions and 3 genes.
The model file names no subsystems; reactions are grouped by the subsystem or pathway that their identifiers have in BiGG, VMH, KEGG or MetaCyc, so a group may be only a fragment of its pathway.

1. Acetoin dehydrogenase, EC 1.1.1.303
   NAD+ + R Acetoin => H+ + NADH + Diacetyl  (cytosol)
   Genes: WP_026913741.1

2. Acetoin dehydrogenase
   NADP+ + R Acetoin => H+ + NADPH + Diacetyl  (cytosol)
   Genes: WP_026913741.1

3. HCO3 equilibration reaction, EC 4.2.1.1
   CO2 + H2O <=> H+ + Bicarbonate  (cytosol)
   Genes: WP_026913823.1 or WP_026913824.1 (can also be spontaneous)